23S rRNA modification in Cutibacterium acnes KPA171202

Genome GCF_000008345.1 (Actinomycetota); 2 of 12 orthologous groups present.

- RlmN, 23S rRNA A2503 and tRNA A37 adenine C2-methylase RlmN (COG0820; EC 2.1.1.192): PPA_RS07645 (WP_002519293.1, 405 aa)
- RluA, 23S rRNA- or tRNA-specific pseudouridine synthase RluA (COG0564; EC 5.4.99.28;EC 5.4.99.29): PPA_RS03930 (WP_002530975.1, 306 aa), PPA_RS11675 (WP_002518528.1, 281 aa)
Not found in this genome: RlmE (COG0293), RlmF (COG3129), RlmH (COG1576), RlmJ (COG2961), RlmK (COG1092), RlmL (COG0116), RlmM (COG2933), RlhA (COG0826), MrnC (COG1939), YhaM (COG3481)
